A KEGG organism pathway
Organism: Colletotrichum fioriniae (Eukaryotes > Fungi > Ascomycetes > Sordariomycetes)
Genes are placed on KEGG's reference pathway by orthology. The organism may not use every step.

## Reaction sequence 1
Step 1: L-Glutamate => gamma-L-Glutamyl-L-cysteine. ATP + L-Glutamate + L-Cysteine <=> ADP + Orthophosphate + gamma-L-Glutamyl-L-cysteine (R00894, EC 6.3.2.2). Catalysed by glutamate---cysteine ligase catalytic subunit: CFIO01_04445; glutamate---cysteine ligase regulatory subunit: CFIO01_10576.
Step 2: gamma-L-Glutamyl-L-cysteine => Glutathione. ATP + gamma-L-Glutamyl-L-cysteine + Glycine <=> ADP + Orthophosphate + Glutathione (R00497, EC 6.3.2.3). Catalysed by glutathione synthase: CFIO01_10601.

## Further reactions
  5-Oxoproline => L-Glutamate. ATP + 5-Oxoproline + 2 H2O <=> ADP + Orthophosphate + L-Glutamate (R00251, EC 3.5.2.9). Catalysed by 5-oxoprolinase (ATP-hydrolysing): CFIO01_10031, CFIO01_02132, CFIO01_09842, CFIO01_08728, CFIO01_12710, CFIO01_04655.
  NADPH + Glutathione disulfide => NADP+ + Glutathione. 2 Glutathione + NADP+ <=> Glutathione disulfide + NADPH + H+ (R00115, EC 1.8.1.7). Catalysed by glutathione reductase (NADPH): CFIO01_07274.
  Glutathione => Cys-Gly + L-Glutamate. Glutathione + H2O <=> Cys-Gly + L-Glutamate (R00494, EC 3.4.19.13). Catalysed by gamma-glutamyltranspeptidase / glutathione hydrolase: CFIO01_00569, CFIO01_04558, CFIO01_01997.
  Cys-Gly => Glycine + L-Cysteine. Cys-Gly + H2O <=> L-Cysteine + Glycine (R00899, EC 3.4.13.-). Catalysed by Cys-Gly metallodipeptidase DUG1: CFIO01_04425.
  Glutathione + L-Amino acid => (5-L-Glutamyl)-L-amino acid + Cys-Gly. Glutathione + L-Amino acid <=> Cys-Gly + (5-L-Glutamyl)-L-amino acid (R01262, EC 2.3.2.2). Catalysed by gamma-glutamyltranspeptidase / glutathione hydrolase: CFIO01_00569, CFIO01_04558, CFIO01_01997.
  RX + Glutathione => R-S-Glutathione. RX + Glutathione <=> Halide + R-S-Glutathione (R03522, EC 2.5.1.18). Catalysed by glutathione S-transferase: CFIO01_01839, CFIO01_04352, CFIO01_10066, CFIO01_01690, CFIO01_00980, CFIO01_11668, CFIO01_05980, CFIO01_13029, CFIO01_02120, CFIO01_04742, CFIO01_01888, CFIO01_09898, CFIO01_05025, CFIO01_13047.
  R-S-Glutathione => R-S-Cysteinylglycine + L-Glutamate. R-S-Glutathione + H2O <=> R-S-Cysteinylglycine + L-Glutamate (R03916, EC 2.3.2.2). Catalysed by gamma-glutamyltranspeptidase / glutathione hydrolase: CFIO01_00569, CFIO01_04558, CFIO01_01997.
  R-S-Cysteinylglycine => S-Substituted L-cysteine + Glycine. R-S-Cysteinylglycine + H2O <=> S-Substituted L-cysteine + Glycine (R04951, EC 3.4.13.-). Catalysed by Cys-Gly metallodipeptidase DUG1: CFIO01_04425.
  Glutathione <=> Cys-Gly + 5-Oxoproline (R11861, EC 4.3.2.7). Catalysed by glutathione-specific gamma-glutamylcyclotransferase: CFIO01_13643.
  Glutathione => Glutathione disulfide. 2 Glutathione + ROOH <=> Glutathione disulfide + H2O + ROH (R12578, EC 1.11.1.27). Catalysed by glutaredoxin/glutathione-dependent peroxiredoxin: CFIO01_09411.
  Tryparedoxin => Tryparedoxin disulfide. 2'-Deoxyribonucleoside diphosphate + Tryparedoxin disulfide + H2O <=> Ribonucleoside diphosphate + Tryparedoxin (R08363, EC 1.17.4.1). Catalysed by ribonucleoside-diphosphate reductase subunit M1: CFIO01_07462; ribonucleoside-diphosphate reductase subunit M2: CFIO01_03161.
  Trypanothione => Trypanothione disulfide. 2'-Deoxyribonucleoside diphosphate + Trypanothione disulfide + H2O <=> Ribonucleoside diphosphate + Trypanothione (R08364, EC 1.17.4.1). Catalysed by ribonucleoside-diphosphate reductase subunit M1: CFIO01_07462; ribonucleoside-diphosphate reductase subunit M2: CFIO01_03161.
  NADP+ => NADPH. Isocitrate + NADP+ <=> 2-Oxoglutarate + CO2 + NADPH + H+ (R00267, EC 1.1.1.42). Catalysed by isocitrate dehydrogenase: CFIO01_12107.
  NADP+ => NADPH. 6-Phospho-D-gluconate + NADP+ <=> D-Ribulose 5-phosphate + CO2 + NADPH + H+ (R01528, EC 1.1.1.44). Catalysed by 6-phosphogluconate dehydrogenase: CFIO01_11117.
  NADP+ => NADPH. beta-D-Glucose 6-phosphate + NADP+ <=> D-Glucono-1,5-lactone 6-phosphate + NADPH + H+ (R02736, EC 1.1.1.363, 1.1.1.49). Catalysed by glucose-6-phosphate 1-dehydrogenase: CFIO01_12015.
  L-Ornithine => Putrescine. L-Ornithine <=> Putrescine + CO2 (R00670, EC 4.1.1.17). Catalysed by ornithine decarboxylase: CFIO01_06992.
  Putrescine => Spermidine. S-Adenosylmethioninamine + Putrescine <=> 5'-Methylthioadenosine + Spermidine (R01920, EC 2.5.1.16). Catalysed by spermidine synthase: CFIO01_09853.
  Cadaverine => Aminopropylcadaverine. S-Adenosylmethioninamine + Cadaverine <=> 5'-Methylthioadenosine + Aminopropylcadaverine (R08359, EC 2.5.1.16). Catalysed by spermidine synthase: CFIO01_09853.

The pathway described above: Glutathione metabolism - Colletotrichum fioriniae
KEGG pathway cfj00480
Class: Metabolism > Metabolism of other amino acids

## Modules complete in this genome
  Glutathione biosynthesis, glutamate => glutathione (M00118)
